Organism: Phoenix dactylifera

Inferred computationally, by protein orthology, from the curated rice pathway; names of forms and residue numbers follow that pathway's proteins.

Steps (the source gives no order; links and order are inferred where one step's product is used by another):

Reaction 1: Desaturation of Naringenin
Inputs: naringenin + 2OG + O2
Outputs: apigenin + SUCCA + H2O + CO2
Takes place in: cytosol
Catalysed by: PDK_30s820661g002, flavone synthase activity (EC 1.14.20.5)
Where:
  naringenin = (S)-naringenin
  2OG = 2-oxoglutarate(2-)
  SUCCA = succinate(2-)
Followed by: step 2

Reaction 2: Conversion of apigenein to luteolin
Inputs: NADPH + apigenin + O2
Outputs: H2O + luteolin + NADP+
Takes place in: cytosol
Followed by: step 3

Reaction 3: Conversion of luteolin to chrysoeriol
Inputs: luteolin + AdoMet
Outputs: Chrysoeriol + AdoHcy
Takes place in: cytosol
Where:
  AdoMet = S-adenosyl-L-methionine zwitterion
  Chrysoeriol = 4',5,7-trihydroxy-3'-methoxyflavone
  AdoHcy = S-adenosyl-L-homocysteine zwitterion
Followed by: step 4

Reaction 4: Conversion of chrysoeriol to selgin
Inputs: Chrysoeriol + O2 + NADPH
Outputs: H2O + Selgin + NADP+
Takes place in: cytosol
Catalysed by: Homologues of CYP75B4 [endoplasmic reticulum membrane], flavonoid 3'-monooxygenase activity (EC 1.14.14.82)
Where:
  Selgin = 3'-O-methyltricetin
  Homologues of CYP75B4 = any of PDK_30s804191g001, PDK_30s1093481g005, PDK_30s923651g010, PDK_30s729471g001
Followed by: step 5

Reaction 5: Conversion of selgin to tricin
Inputs: Selgin + AdoMet
Outputs: Tricin + AdoHcy
Takes place in: cytosol
Catalysed by: Homologues of ROMT-9, obsolete luteolin O-methyltransferase activity (EC 2.1.1.42)
Where:
  Tricin = 3',5'-di-O-methyltricetin
  Homologues of ROMT-9 = any of PDK_30s1082871g001, PDK_30s696551g003

Genes (7): PDK_30s1082871g001, PDK_30s1093481g005, PDK_30s696551g003, PDK_30s729471g001, PDK_30s804191g001, PDK_30s820661g002, PDK_30s923651g010

These steps make up the pathway: Tricin biosynthesis
Plant Reactome R-PDA-9609573; GO: flavonoid biosynthetic process (GO:0009813)

Parent pathway: Secondary metabolism